Protein Synthesis: Isoleucine (SMP0119471, PW120694)

Organism: Rattus norvegicus
Category: Protein Pathway
Propagated by homology from PW112930

Description:
Protein synthesis is an essential life process that builds the important large amino acid macromolecules that function as enzymes, antibodies, and cellular structural components. Although synthesis begins with the transcription of DNA into RNA, this pathway depicts the reactions that occur during translation. Transcribed messenger RNA (mRNA), which contains the genetic code to direct protein synthesis, is transported out of the nucleus and becomes bound to ribosomes in the cytoplasm or endoplasmic reticulum. The amino acids required to assemble polypeptide chains are delivered to the ribosomes using transfer RNA (tRNA). Each tRNA molecule has both a binding site for a specific amino acid and a three-nucleotide sequence called the anticodon that forms three complementary base pairs with an mRNA codon. Charging or loading the appropriate amino acid onto its tRNA is carried out by an aminoacyl-tRNA synthetase (aaRS or ARS), also called tRNA-ligase. This enzyme catalyzes the esterification of an amino acid to one of all its compatible tRNAs to form an aminoacyl-tRNA. Each of the twenty amino acids has a corresponding aa-tRNA made by a specific aminoacyl-tRNA synthetase. Ribosomes match the anticodons of the charged tRNA molecules with successive codons of the mRNA. After a match is found, the ribosome transfers the amino acid from the matching tRNA onto the growing peptide chain via a reaction termed peptide condensation, and the tRNAs, no longer carrying amino acids, are released.

Reactions and transport:
1. L-Isoleucine + Adenosine triphosphate + tRNA(Ile) => Adenosine monophosphate + L-Isoleucyl-tRNA(Ile) + Pyrophosphate; catalysed by Isoleucine-tRNA synthetase (Predicted) (Iars1); EC 6.1.1.5; in Cytoplasm
2. L-Isoleucyl-tRNA(Ile) + Large 60S Ribosomal Subunit (Rattus norvegicus)_Small 40S Ribosomal Subunit (Rattus norvegicus)_mRNA (Rps18, Rack1, Rps28, Rps15a, Rps23, Rps13, Rps17, Rps15, Rps16, Rps27, Rps4x, Rps26, Rps24, Rps29, Rpsa, Rps14, Rps3, Fau, Rps11, Rps12, Rps5, Rps10, Rps20, Rps9, Rps3a, Rps7, Rps19, Rps25, Rps8, Rps2, Rps6, Rps21, Rpl6, Rpl14, Rplp2, Rpl22, Rpl27a, Rpl7, Rpl28, Rpl37a, Rpl15, Rpl34, Rpl11, Rpl32, Rpl13a, Uba52, Rpl8, Rpl37, Rpl12, Rpl23a, Rpl18, Rpl24, Rpl19, Rpl5, Rpl4, Rpl17, Rpl38, Rpl10, Rpl39, Rpl30, Rpl36a, Rpl9, Rpl27, Rpl18a, Rpl3, Rpl35, Rpl31, Rpl13, Rpl23, Rpl26, Rpl21, Rpl36, Rplp0, Rpl7a, Rpl35a, Rpl41, Rpl10a, Rplp1, Rpl29) => L-Isoleucyl-tRNA(Ile)_Large 60S Ribosomal Subunit (Rattus norvegicus)_Small 40S Ribosomal Subunit (Rattus norvegicus)_mRNA (Rps18, Rack1, Rps28, Rps15a, Rps23, Rps13, Rps17, Rps15, Rps16, Rps27, Rps4x, Rps26, Rps24, Rps29, Rpsa, Rps14, Rps3, Fau, Rps11, Rps12, Rps5, Rps10, Rps20, Rps9, Rps3a, Rps7, Rps19, Rps25, Rps8, Rps2, Rps6, Rps21, Rpl6, Rpl14, Rplp2, Rpl22, Rpl27a, Rpl7, Rpl28, Rpl37a, Rpl15, Rpl34, Rpl11, Rpl32, Rpl13a, Uba52, Rpl8, Rpl37, Rpl12, Rpl23a, Rpl18, Rpl24, Rpl19, Rpl5, Rpl4, Rpl17, Rpl38, Rpl10, Rpl39, Rpl30, Rpl36a, Rpl9, Rpl27, Rpl18a, Rpl3, Rpl35, Rpl31, Rpl13, Rpl23, Rpl26, Rpl21, Rpl36, Rplp0, Rpl7a, Rpl35a, Rpl41, Rpl10a, Rplp1, Rpl29); in Cytoplasm

Linked pathways:
Isoleucine Biosynthesis via L-Isoleucine

Proteins:
40S ribosomal protein S7 (Rps7, P62083); 40S ribosomal protein S8 (Rps8, P62243); 40S ribosomal protein S6 (Rps6, P62755); 40S ribosomal protein S5 (Rps5, P24050); 40S ribosomal protein S12 (Rps12, P63324); 40S ribosomal protein S11 (Rps11, P62282); 40S ribosomal protein S10 (Rps10, P63326); 40S ribosomal protein S9 (Rps9, P29314); 40S ribosomal protein S2 (Rps2, P27952); 60S ribosomal protein L9 (Rpl9, P17077); 60S ribosomal protein L10a (Rpl10a, P62907); 60S ribosomal protein L8 (Rpl8, P62919); 60S ribosomal protein L7 (Rpl7, P05426); 60S ribosomal protein L12 (Rpl12, P23358); 40S ribosomal protein S4, X isoform (Rps4x, P62703); 60S ribosomal protein L11 (Rpl11, P62914); 40S ribosomal protein S3 (Rps3, P62909); 40S ribosomal protein S3a (Rps3a, P49242); 60S ribosomal protein L10 (Rpl10, Q6PDV7); 60S ribosomal protein L15 (Rpl15, P61314); 60S ribosomal protein L14 (Rpl14, Q63507); 60S ribosomal protein L13a (Rpl13a, P35427); Isoleucine-tRNA synthetase (Predicted) (Iars1, F1LS86); 60S ribosomal protein L13 (Rpl13, P41123); 60S ribosomal protein L19 (Rpl19, P84100); 60S ribosomal protein L17 (Rpl17, P24049); 60S ribosomal protein L18 (Rpl18, P12001); 60S ribosomal protein L18a (Rpl18a, P62718); 60S ribosomal protein L36a (Rpl36a, P83883); 40S ribosomal protein S29 (Rps29, P62275); 60S ribosomal protein L37a (Rpl37a, D4AAZ6); 40S ribosomal protein SA (Rpsa, P38983); 60S ribosomal protein L36 (Rpl36, P39032); 40S ribosomal protein S30 (Fau, P62864); 40S ribosomal protein S28 (Rps28, P62859); 60S ribosomal protein L39 (Rpl39, P62893); 60S ribosomal protein L38 (Rpl38, P63174); Ubiquitin-60S ribosomal protein L40 (Uba52, P62986); 60S ribosomal protein L37 (Rpl37, P61928); Receptor of activated protein C kinase 1 (Rack1, P63245); 60S acidic ribosomal protein P1 (Rplp1, P19944); 60S ribosomal protein L4 (Rpl4, P50878); 60S ribosomal protein L3 (Rpl3, P21531); 60S acidic ribosomal protein P2 (Rplp2, P02401); 60S ribosomal protein L41 (Rpl41, P62948); 60S acidic ribosomal protein P0 (Rplp0, P19945); 60S ribosomal protein L7a (Rpl7a, P62425); 60S ribosomal protein L6 (Rpl6, P21533); 60S ribosomal protein L5 (Rpl5, P09895); 60S ribosomal protein L23 (Rpl23, P62832); 60S ribosomal protein L23a (Rpl23a, P62752); 40S ribosomal protein S15a (Rps15a, P62246); 60S ribosomal protein L21 (Rpl21, P20280); 40S ribosomal protein S13 (Rps13, P62278); 40S ribosomal protein S15 (Rps15, P62845); 60S ribosomal protein L22 (Rpl22, P47198); 40S ribosomal protein S14 (Rps14, P13471); 60S ribosomal protein L27 (Rpl27, P61354); 60S ribosomal protein L27a (Rpl27a, P18445); 40S ribosomal protein S19 (Rps19, P17074); 60S ribosomal protein L24 (Rpl24, P83732); 40S ribosomal protein S16 (Rps16, P62250); 40S ribosomal protein S18 (Rps18, P62271); 60S ribosomal protein L26 (Rpl26, P12749); 40S ribosomal protein S17 (Rps17, P04644); 60S ribosomal protein L30 (Rpl30, P62890); 40S ribosomal protein S24 (Rps24, P62850); 60S ribosomal protein L28 (Rpl28, P17702); 40S ribosomal protein S21 (Rps21, P05765); 40S ribosomal protein S20 (Rps20, P60868); 40S ribosomal protein S23 (Rps23, P62268); 60S ribosomal protein L29 (Rpl29, P25886); 60S ribosomal protein L35 (Rpl35, P17078); 60S ribosomal protein L32 (Rpl32, P62912); 60S ribosomal protein L31 (Rpl31, P62902); 40S ribosomal protein S25 (Rps25, P62853); 60S ribosomal protein L35a (Rpl35a, P04646); 40S ribosomal protein S27 (Rps27, Q71TY3); 60S ribosomal protein L34 (Rpl34, P11250); 40S ribosomal protein S26 (Rps26, P62856)

Metabolites:
Adenosine monophosphate; Adenosine triphosphate; L-Isoleucine; Pyrophosphate

References:
PMID 1520347, PMID 15489334, PMID 6355773, PMID 7575549, PMID 15684048, PMID 22673903, PMID 3624282, PMID 3117543, PMID 8828793, PMID 398910, PMID 2748341, PMID 3624274, PMID 7654221, PMID 1610349, PMID 2227441, PMID 8607874, PMID 8780716, PMID 1599472